Hydrogen sulfide biosynthesis in Bacillus zhangzhouensis

Class: Sulfur metabolism. Proteins placed by automatic annotation (unreviewed entries).

Sub-pathway: sulfite from sulfate
Step 1 of 3: sulfate adenylyltransferase (EC 2.7.7.4). Genes: sat (BA70_07510, A0A081LF87)
  sulfate + ATP + H(+) = adenosine 5'-phosphosulfate + diphosphate [RHEA:18133]
Step 2 of 3: adenylyl-sulfate kinase (EC 2.7.1.25). Genes: cysC (BA70_07505, A0A081LF86)
  adenosine 5'-phosphosulfate + ATP = 3'-phosphoadenylyl sulfate + ADP + H(+) [RHEA:24152]

Sub-pathway: hydrogen sulfide from sulfite (NADPH route)
Step 1 of 1: assimilatory sulfite reductase (NADPH) (EC 1.8.1.2). Genes: cysI (BA70_04735, A0A081L9L6)
  hydrogen sulfide + 3 NADP(+) + 3 H2O = sulfite + 3 NADPH + 4 H(+) [RHEA:13801]
